Phosphatidylglycerol biosynthesis in Lacticaseibacillus brantae DSM 23927

Class: Phospholipid metabolism. Proteins placed by automatic annotation (unreviewed entries).

Sub-pathway: phosphatidylglycerol from CDP-diacylglycerol
Step 1 of 2: CDP-diacylglycerol--glycerol-3-phosphate 1-phosphatidyltransferase (EC 2.7.8.5). Genes: FC34_GL000034 (A0A0R2AYA7)
  a CDP-1,2-diacyl-sn-glycerol + sn-glycerol 3-phosphate = a 1,2-diacyl-sn-glycero-3-phospho-(1'-sn-glycero-3'-phosphate) + CMP + H(+) [RHEA:12593]
